One subsystem of Gut microbiome atlas model msp_1374, a genome-scale metabolic model of unclassified Clostridiales 2 (metagenomic species pangenome msp_1374): 11 reactions.
The model file names no subsystems; reactions are grouped by the subsystem or pathway that their identifiers have in BiGG, VMH, KEGG or MetaCyc, so a group may be only a fragment of its pathway.

reaction | equation | compartment | EC | gene rule | PMID
NAD+ phosphohydrolase | H2O + NAD → AMP + Nicotinamide ribonucleotide | cytosol | 3.6.1.22, 3.6.1.9 | - | -
ATP:nicotinamide-nucleotide adenylyltransferase | ATP + Nicotinamide ribonucleotide ⇌ NAD + PPi | cytosol | 2.7.7.1, 2.7.7.18 | - | -
Nicotinamide ribonucleotide phosphohydrolase | H2O + Nicotinamide ribonucleotide → Phosphate + H+ + N-Ribosylnicotinamide | cytosol | 3.1.3.5 | - | -
N-Ribosylnicotinamide:orthophosphate ribosyltransferase | Phosphate + N-Ribosylnicotinamide ⇌ Nicotinamide + Ribose 1-phosphate | cytosol | 2.4.2.1 | - | -
Nicotinate D-ribonucleoside:orthophosphate ribosyltransferase | Phosphate + Nicotinate D-ribonucleoside ⇌ Niacin + Ribose 1-phosphate | cytosol | 2.4.2.1 | - | -
Nicotinate D-ribonucleotide:pyrophosphate phosphoribosyltransferase | PPi + Nicotinate ribonucleotide ⇌ H+ + PRPP + Niacin | cytosol | 2.4.2.11 | - | -
nicotinate:NADP+ 6-oxidoreductase (hydroxylating) | NADPH + H+ + 6-Hydroxynicotinate → H2O + NADP + Niacin | cytosol | 1.17.1.5 | - | -
Deamino-NAD+:ammonia ligase (AMP-forming) | ATP + NH3 + Deamido-NAD → NAD + PPi + AMP | cytosol | 6.3.1.5 | - | -
Deamino-NAD+ nucleotidohydrolase | H2O + Deamido-NAD → AMP + Nicotinate ribonucleotide | cytosol | 3.6.1.9, 3.6.1.22 | - | -
ATP:nicotinamide-nucleotide adenylyltransferase | ATP + Nicotinate ribonucleotide ⇌ PPi + Deamido-NAD | cytosol | 2.7.7.1, 2.7.7.18 | - | -
Nicotinate D-ribonucleotide phosphohydrolase | H2O + Nicotinate ribonucleotide → Phosphate + H+ + Nicotinate D-ribonucleoside | cytosol | 3.1.3.5 | - | -

Subsystem: Nicotinate and nicotinamide metabolism